A KEGG organism pathway
Organism: Desulfocapsa sulfexigens (Prokaryotes > Bacteria > Thermodesulfobacteriota > Desulfocapsa)
Genes are placed on KEGG's reference pathway by orthology. The organism may not use every step.

Reaction sequence 1 (genes listed for only part of it):
1. L-Glutamate => 4-Aminobutanoate. L-Glutamate <=> 4-Aminobutanoate + CO2 (R00261, EC 4.1.1.15). Catalysed by glutamate decarboxylase: UWK_01365.
2. 4-Aminobutanoate <=> Succinate semialdehyde. Reaction R01648 or R10178. No gene is listed for this step.
3. Succinate semialdehyde => Succinate. Succinate semialdehyde + NAD+ + H2O <=> Succinate + NADH + H+ (R00713, EC 1.2.1.16). Catalysed by succinate-semialdehyde dehydrogenase / glutarate-semialdehyde dehydrogenase: UWK_03143. Alternatively: Succinate semialdehyde + NADP+ + H2O <=> Succinate + NADPH + H+ (R00714, EC 1.2.1.16, 1.2.1.79). Catalysed by succinate-semialdehyde dehydrogenase / glutarate-semialdehyde dehydrogenase: UWK_03143.

Further reactions:
- L-Glutamate <=> Ammonia + 2-Oxoglutarate. L-Glutamate + NADP+ + H2O <=> 2-Oxoglutarate + Ammonia + NADPH + H+ (R00248, EC 1.4.1.13, 1.4.1.4). Catalysed by glutamate dehydrogenase (NADP+): UWK_02177; glutamate synthase (NADPH) large chain: UWK_00204, UWK_00032; glutamate synthase (NADPH) small chain: UWK_00205, UWK_01709.
- L-Glutamine + 2-Oxoglutarate => L-Glutamate. 2 L-Glutamate + NADP+ <=> L-Glutamine + 2-Oxoglutarate + NADPH + H+ (R00114, EC 1.4.1.13). Catalysed by glutamate synthase (NADPH) large chain: UWK_00204, UWK_00032; glutamate synthase (NADPH) small chain: UWK_00205, UWK_01709.
- L-Glutamate => L-Glutamine. ATP + L-Glutamate + Ammonia <=> ADP + Orthophosphate + L-Glutamine (R00253, EC 6.3.1.2). Catalysed by glutamine synthetase: UWK_01774.
- L-Glutamine => Ammonia + L-Glutamate. L-Glutamine + H2O <=> L-Glutamate + Ammonia (R00256, EC 6.3.5.5). Catalysed by carbamoyl-phosphate synthase large subunit: UWK_03051, UWK_00066; carbamoyl-phosphate synthase small subunit: UWK_03052, UWK_00067.
- L-Glutamine => Carbamoyl phosphate. 2 ATP + L-Glutamine + HCO3- + H2O <=> 2 ADP + Orthophosphate + L-Glutamate + Carbamoyl phosphate (R00575, EC 6.3.5.5). Catalysed by carbamoyl-phosphate synthase large subunit: UWK_03051, UWK_00066; carbamoyl-phosphate synthase small subunit: UWK_03052, UWK_00067.
- L-Glutamine => D-Glucosamine 6-phosphate. L-Glutamine + D-Fructose 6-phosphate <=> L-Glutamate + D-Glucosamine 6-phosphate (R00768, EC 2.6.1.16). Catalysed by glutamine---fructose-6-phosphate transaminase (isomerizing): UWK_03510.
- L-Glutamine => 5-Phosphoribosylamine. 5-Phosphoribosylamine + Diphosphate + L-Glutamate <=> L-Glutamine + 5-Phospho-alpha-D-ribose 1-diphosphate + H2O (R01072, EC 2.4.2.14). Catalysed by amidophosphoribosyltransferase: UWK_01260.
- L-Alanine <=> Pyruvate. L-Alanine + 2-Oxoglutarate <=> Pyruvate + L-Glutamate (R00258, EC 2.6.1.2). Catalysed by alanine-synthesizing transaminase: UWK_03515.
- Pyruvate => L-Alanine. L-Alanine + NAD+ + H2O <=> Pyruvate + Ammonia + NADH + H+ (R00396, EC 1.4.1.1). Catalysed by alanine dehydrogenase: UWK_01182.
- L-Aspartate <=> Oxaloacetate. L-Aspartate + 2-Oxoglutarate <=> Oxaloacetate + L-Glutamate (R00355, EC 2.6.1.1). Catalysed by aspartate aminotransferase: UWK_02201.
- L-Aspartate => Oxaloacetate. L-Aspartate + H2O + Oxygen <=> Oxaloacetate + Ammonia + Hydrogen peroxide (R00357, EC 1.4.3.16). Catalysed by L-aspartate oxidase: UWK_01105.
- L-Asparagine => L-Aspartate. L-Asparagine + H2O <=> L-Aspartate + Ammonia (R00485, EC 3.5.1.1). Catalysed by L-asparaginase: UWK_00633.
- L-Aspartate <=> D-Aspartate (R00491, EC 5.1.1.13). Catalysed by aspartate racemase: UWK_00513.
- L-Aspartate <=> L-Asparagine. ATP + L-Aspartate + L-Glutamine + H2O <=> AMP + Diphosphate + L-Asparagine + L-Glutamate (R00578, EC 6.3.5.4). Catalysed by asparagine synthase (glutamine-hydrolysing): UWK_01777, UWK_01801, UWK_01351.
- L-Aspartate => N6-(1,2-Dicarboxyethyl)-AMP. GTP + IMP + L-Aspartate <=> GDP + Orthophosphate + N6-(1,2-Dicarboxyethyl)-AMP (R01135, EC 6.3.4.4). Catalysed by adenylosuccinate synthase: UWK_02309.
- N6-(1,2-Dicarboxyethyl)-AMP => Fumarate. N6-(1,2-Dicarboxyethyl)-AMP <=> Fumarate + AMP (R01083, EC 4.3.2.2). Catalysed by adenylosuccinate lyase: UWK_02880.
- L-Aspartate => N-Carbamoyl-L-aspartate. Carbamoyl phosphate + L-Aspartate <=> Orthophosphate + N-Carbamoyl-L-aspartate (R01397, EC 2.1.3.2). Catalysed by aspartate carbamoyltransferase catalytic subunit: UWK_00793.
- L-Aspartate => N-(L-Arginino)succinate. ATP + L-Citrulline + L-Aspartate <=> AMP + Diphosphate + N-(L-Arginino)succinate (R01954, EC 6.3.4.5). Catalysed by argininosuccinate synthase: UWK_00682.
- N-(L-Arginino)succinate => Fumarate. N-(L-Arginino)succinate <=> Fumarate + L-Arginine (R01086, EC 4.3.2.1). Catalysed by argininosuccinate lyase: UWK_00681.

This pathway is Alanine, aspartate and glutamate metabolism - Desulfocapsa sulfexigens.
KEGG pathway dsf00250
Class: Metabolism > Amino acid metabolism
